One subsystem of Minicystis-rosea (paromita98/RECONSTRUCTION-OF-GENOME-SCALE-METABOLIC-MODEL), a genome-scale metabolic model of Minicystis rosea: 4 reactions and 3 genes.

1. beta-alanine:2-oxoglutarate aminotransferase, EC 2.6.1.120
   2-Oxoglutarate + beta-Alanine ⇌ L-Glutamate + 3-Oxopropanoate  (cytosol)
   Genes: NZ_CP016211_1_12105393_12104104 or NZ_CP016211_1_9713560_9714822

2. 3-Oxopropanoate:NAD+ oxidoreductase (decarboxylating, CoA-acetylating), EC 1.2.1.18
   NAD + CoA + 3-Oxopropanoate → CO2 + NADH + Acetyl-CoA  (cytosol)
   Genes: NZ_CP016211_1_15299171_15297720

3. 3-Oxopropanoate:NADP+ oxidoreductase (decarboxylating, CoA-acetylating), EC 1.2.1.18
   NADP + CoA + 3-Oxopropanoate → CO2 + NADPH + Acetyl-CoA  (cytosol)
   Genes: NZ_CP016211_1_15299171_15297720

4. 3-oxopropanoate:NADP+ oxidoreductase (CoA-malonylating), EC 1.2.1.18
   NADP + CoA + 3-Oxopropanoate ⇌ H+ + NADPH + Malonyl-CoA  (cytosol)
   Genes: NZ_CP016211_1_15299171_15297720

Subsystem: beta-alanine degradation I